Organism: Lacicoccus qingdaonensis. Proteins placed by automatic annotation (unreviewed entries).

Sub-pathway: L-glutamate from L-proline
Step 1 of 2: proline dehydrogenase (EC 1.5.5.2). Genes: SAMN05216216_11460 (A0A1G9FY65)
  L-proline + a quinone = (S)-1-pyrroline-5-carboxylate + a quinol + H(+) [RHEA:23784]
Step 2 of 2: L-glutamate gamma-semialdehyde dehydrogenase (EC 1.2.1.88). Genes: rocA (SAMN05216216_10918, A0A1G9EJL6)
  L-glutamate 5-semialdehyde + NAD(+) + H2O = L-glutamate + NADH + 2 H(+) [RHEA:30235]

Pathway: L-proline degradation into L-glutamate (amino-acid degradation) in Lacicoccus qingdaonensis.
